# Aminoacyl-tRNA biosynthesis - Paenibacillus hebaui QZ-Y1
KEGG pathway pheb00970
Organism: Paenibacillus hebaui QZ-Y1
Derived from the reference map by orthology, which does not show that the pathway is active here.
Only part of this genome's gene assignments is listed here.
Class: Genetic Information Processing > Translation

## Reactions
L-Tyrosine => L-Tyrosyl-tRNA(Tyr). ATP + L-Tyrosine + tRNA(Tyr) <=> AMP + Diphosphate + L-Tyrosyl-tRNA(Tyr) (R02918, EC 6.1.1.1). Catalysed by tyrosyl-tRNA synthetase: tyrS (ACR32F_18425).
L-Asparaginyl-tRNA(Asn) => L-Aspartyl-tRNA(Asn). L-Asparaginyl-tRNA(Asn) + L-Glutamate + Orthophosphate + ADP <=> L-Aspartyl-tRNA(Asn) + L-Glutamine + ATP + H2O (R04212, EC 6.3.5.6). Catalysed by aspartyl-tRNA(Asn)/glutamyl-tRNA(Gln) amidotransferase subunit B: gatB (ACR32F_27280).
L-Glutamate => L-Glutamyl-tRNA(Gln). ATP + L-Glutamate + tRNA(Gln) <=> AMP + Diphosphate + L-Glutamyl-tRNA(Gln) (R03651, EC 6.1.1.24). Catalysed by nondiscriminating glutamyl-tRNA synthetase: gltX (ACR32F_28860).
Glutaminyl-tRNA => L-Glutamyl-tRNA(Gln). Glutaminyl-tRNA + L-Glutamate + Orthophosphate + ADP <=> L-Glutamyl-tRNA(Gln) + L-Glutamine + ATP + H2O (R03905, EC 6.3.5.7). Catalysed by aspartyl-tRNA(Asn)/glutamyl-tRNA(Gln) amidotransferase subunit B: gatB.
Glycine => Glycyl-tRNA(Gly). ATP + Glycine + tRNA(Gly) <=> AMP + Diphosphate + Glycyl-tRNA(Gly) (R03654, EC 6.1.1.14). Catalysed by glycyl-tRNA synthetase alpha chain: glyQ (ACR32F_23150).
L-Lysine => L-Lysyl-tRNA. ATP + L-Lysine + tRNA(Lys) <=> AMP + Diphosphate + L-Lysyl-tRNA (R03658, EC 6.1.1.6). Catalysed by lysyl-tRNA synthetase, class II: lysS (ACR32F_00390).
L-Glutamate => L-Glutamyl-tRNA(Glu). tRNA(Glu) + L-Glutamate + ATP <=> L-Glutamyl-tRNA(Glu) + Diphosphate + AMP (R05578, EC 6.1.1.24). Catalysed by nondiscriminating glutamyl-tRNA synthetase: gltX.
